Organism: Medicago truncatula. Proteins placed by automatic annotation (unreviewed entries).

Sub-pathway: (R)-pantoate from 3-methyl-2-oxobutanoate
Step 1 of 2: 3-methyl-2-oxobutanoate hydroxymethyltransferase (EC 2.1.2.11). Genes: MTR_8g028555 (A0A072TNM1), MTR_4g037305 (A0A072UIA1), MTR_4g037245 (A0A072UIH8), MTR_4g037275 (A0A072UUD9), MTR_4g037315 (A0A072UUE4)
  (6R)-5,10-methylene-5,6,7,8-tetrahydrofolate + 3-methyl-2-oxobutanoate + H2O = 2-dehydropantoate + (6S)-5,6,7,8-tetrahydrofolate [RHEA:11824]

Sub-pathway: (R)-pantothenate from (R)-pantoate and beta-alanine
Step 1 of 1: pantoate--beta-alanine ligase (AMP-forming) (EC 6.3.2.1). Genes: MTR_7g058920 (G7L2A8)
  (R)-pantoate + beta-alanine + ATP = (R)-pantothenate + AMP + diphosphate + H(+) [RHEA:10912]

Pathway: (R)-pantothenate biosynthesis (cofactor biosynthesis) in Medicago truncatula.
